Organism: Sphaerotilus natans subsp. natans DSM 6575. Proteins placed by automatic annotation (unreviewed entries).

Sub-pathway: N(2)-acetyl-L-ornithine from L-glutamate
Step 1 of 4: amino-acid N-acetyltransferase (EC 2.3.1.1). Genes: argA (X805_01060, A0A059KSB5)
  L-glutamate + acetyl-CoA = N-acetyl-L-glutamate + CoA + H(+) [RHEA:24292]
Step 1 of 4: amino-acid N-acetyltransferase (EC 2.3.1.1); glutamate N-acetyltransferase (EC 2.3.1.35). Genes: argJ (X805_38880, A0A059KH68)
  L-glutamate + acetyl-CoA = N-acetyl-L-glutamate + CoA + H(+) [RHEA:24292]
  N(2)-acetyl-L-ornithine + L-glutamate = N-acetyl-L-glutamate + L-ornithine [RHEA:15349]
Step 2 of 4: acetylglutamate kinase (EC 2.7.2.8). Genes: argB (X805_15480, A0A059KNK8)
  N-acetyl-L-glutamate + ATP = N-acetyl-L-glutamyl 5-phosphate + ADP [RHEA:14629]
Step 4 of 4: acetylornithine transaminase (EC 2.6.1.11). Genes: argD (X805_09000, A0A059KQB4)
  N(2)-acetyl-L-ornithine + 2-oxoglutarate = N-acetyl-L-glutamate 5-semialdehyde + L-glutamate [RHEA:18049]

Sub-pathway: carbamoyl phosphate from bicarbonate
Step 1 of 1: carbamoyl-phosphate synthase (glutamine-hydrolyzing) (EC 6.3.5.5). Genes: carA (X805_03820, A0A059KSF8)
  hydrogencarbonate + L-glutamine + 2 ATP + H2O = carbamoyl phosphate + L-glutamate + 2 ADP + phosphate + 2 H(+) [RHEA:18633]
  L-glutamine + H2O = L-glutamate + NH4(+) [RHEA:15889]
Step 1 of 1: carbamoyl-phosphate synthase (glutamine-hydrolyzing) (EC 6.3.5.5); carbamoyl-phosphate synthase (ammonia) (EC 6.3.4.16). Genes: carB (X805_03810, A0A059KRD4)
  hydrogencarbonate + L-glutamine + 2 ATP + H2O = carbamoyl phosphate + L-glutamate + 2 ADP + phosphate + 2 H(+) [RHEA:18633]
  hydrogencarbonate + NH4(+) + 2 ATP = carbamoyl phosphate + 2 ADP + phosphate + 2 H(+) [RHEA:18029]

Sub-pathway: L-arginine from L-ornithine and carbamoyl phosphate
Step 1 of 3: ornithine carbamoyltransferase (EC 2.1.3.3). Genes: X805_08990 (A0A059KQR6)
  carbamoyl phosphate + L-ornithine = L-citrulline + phosphate + H(+) [RHEA:19513]
Step 2 of 3: argininosuccinate synthase (EC 6.3.4.5). Genes: X805_37400 (A0A059KGR0)
  L-citrulline + L-aspartate + ATP = 2-(N(omega)-L-arginino)succinate + AMP + diphosphate + H(+) [RHEA:10932]
Step 3 of 3: argininosuccinate lyase (EC 4.3.2.1). Genes: argH (X805_07130, A0A059KQT9)
  2-(N(omega)-L-arginino)succinate = fumarate + L-arginine [RHEA:24020]

Pathway: L-arginine biosynthesis (amino-acid biosynthesis) in Sphaerotilus natans subsp. natans DSM 6575.
